Membrane Lipid Metabolism in Flavihumibacter solisilvae 3 3
Subsystem of EMBL GEMs Flavihumibacter solisilvae 3 3, a genome-scale metabolic model of Flavihumibacter solisilvae 3 3. It holds 42 reactions and 22 genes.
The model file names no subsystems; reactions are grouped by the subsystem or pathway that their identifiers have in BiGG, VMH, KEGG or MetaCyc, so a group may be only a fragment of its pathway.

1. Acetyl-CoA C-acyltransferase (decanoyl-CoA) (r), EC 2.3.1.9
   3-Oxododecanoyl-CoA + Coenzyme A -> Acetyl-CoA + Decanoyl-CoA (n-C10:0CoA)  (cytosol)
   Genes: WP_039141190.1

2. Acetyl-CoA C-acetyltransferase, EC 2.3.1.9
   2 Acetyl-CoA <-> Acetoacetyl-CoA + Coenzyme A  (cytosol)
   Genes: WP_039138440.1 or WP_039141190.1

3. 3-hydroxyacyl-CoA dehydrogenase (acetoacetyl-CoA), EC 1.1.1.35
   Acetoacetyl-CoA + H+ + Nicotinamide adenine dinucleotide - reduced <-> (S)-3-Hydroxybutanoyl-CoA + Nicotinamide adenine dinucleotide  (cytosol)
   Genes: WP_039142568.1

4. 3-hydroxyacyl-CoA dehydratase (3-hydroxybutanoyl-CoA), EC 4.2.1.55
   (S)-3-Hydroxybutanoyl-CoA <-> Crotonoyl-CoA + H2O  (cytosol)
   Genes: WP_039138233.1

5. Acyl-CoA dehydrogenase (butanoyl-CoA), EC 1.3.99.3
   Butanoyl-CoA + Flavin adenine dinucleotide oxidized <-> Crotonoyl-CoA + Flavin adenine dinucleotide reduced  (cytosol)
   Genes: WP_039140221.1

6. Acetyl-CoA C-acyltransferase (butanoyl-CoA) (r), EC 2.3.1.9
   Acetyl-CoA + Butanoyl-CoA <-> 3-Oxohexanoyl-CoA + Coenzyme A  (cytosol)
   Genes: WP_039141190.1 or WP_039143496.1

7. 3-hydroxyacyl-CoA dehydrogenase (3-oxohexanoyl-CoA), EC 1.1.1.35
   3-Oxohexanoyl-CoA + H+ + Nicotinamide adenine dinucleotide - reduced <-> (S)-3-Hydroxyhexanoyl-CoA + Nicotinamide adenine dinucleotide  (cytosol)
   Genes: WP_039142568.1 or WP_039143368.1

8. 3-hydroxyacyl-CoA dehydratase (3-hydroxyhexanoyl-CoA), EC 4.2.1.74
   (S)-3-Hydroxyhexanoyl-CoA <-> H2O + Trans-Hex-2-enoyl-CoA  (cytosol)
   Genes: WP_039138233.1

9. Acyl-CoA dehydrogenase (hexanoyl-CoA), EC 1.3.99.3
   Flavin adenine dinucleotide oxidized + Hexanoyl-CoA (n-C6:0CoA) <-> Flavin adenine dinucleotide reduced + Trans-Hex-2-enoyl-CoA  (cytosol)
   Genes: WP_039140221.1

10. Acetyl-CoA C-acyltransferase (hexanoyl-CoA) (r), EC 2.3.1.9
   Acetyl-CoA + Hexanoyl-CoA (n-C6:0CoA) <-> 3-Oxooctanoyl-CoA + Coenzyme A  (cytosol)
   Genes: WP_039141190.1 or WP_039143496.1

11. 3-hydroxyacyl-CoA dehydrogenase (3-oxooctanoyl-CoA), EC 1.1.1.35
   3-Oxooctanoyl-CoA + H+ + Nicotinamide adenine dinucleotide - reduced <-> (S)-3-Hydroxyoctanoyl-CoA + Nicotinamide adenine dinucleotide  (cytosol)
   Genes: WP_039142568.1 or WP_039143368.1

12. 3-hydroxyacyl-CoA dehydratase (3-hydroxyoctanoyl-CoA), EC 4.2.1.74
   (S)-3-Hydroxyoctanoyl-CoA <-> H2O + Trans-Oct-2-enoyl-CoA  (cytosol)
   Genes: WP_039138233.1

13. Acyl-CoA dehydrogenase (octanoyl-CoA), EC 1.3.99.3
   Flavin adenine dinucleotide oxidized + Octanoyl-CoA (n-C8:0CoA) <-> Flavin adenine dinucleotide reduced + Trans-Oct-2-enoyl-CoA  (cytosol)
   Genes: WP_039140221.1

14. Acetyl-CoA C-acyltransferase (octanoyl-CoA) (r), EC 2.3.1.9
   Acetyl-CoA + Octanoyl-CoA (n-C8:0CoA) <-> 3-Oxodecanoyl-CoA + Coenzyme A  (cytosol)
   Genes: WP_039141190.1 or WP_039143496.1

15. 3-hydroxyacyl-CoA dehydrogenase (3-oxodecanoyl-CoA), EC 1.1.1.35
   3-Oxodecanoyl-CoA + H+ + Nicotinamide adenine dinucleotide - reduced <-> (S)-3-Hydroxydecanoyl-CoA + Nicotinamide adenine dinucleotide  (cytosol)
   Genes: WP_039142568.1 or WP_039143368.1

16. 3-hydroxyacyl-CoA dehydratase (3-hydroxydecanoyl-CoA), EC 4.2.1.74
   (S)-3-Hydroxydecanoyl-CoA <-> Trans-Dec-2-enoyl-CoA + H2O  (cytosol)
   Genes: WP_039138233.1

17. Acyl-CoA dehydrogenase (decanoyl-CoA), EC 1.3.99.3
   Decanoyl-CoA (n-C10:0CoA) + Flavin adenine dinucleotide oxidized <-> Trans-Dec-2-enoyl-CoA + Flavin adenine dinucleotide reduced  (cytosol)
   Genes: WP_039140221.1

18. Acetyl-CoA C-acyltransferase (dodecanoyl-CoA) (r), EC 2.3.1.9
   Acetyl-CoA + Dodecanoyl-CoA (n-C12:0CoA) <-> 3-Oxotetradecanoyl-CoA + Coenzyme A  (cytosol)
   Genes: WP_039141190.1

19. 3-hydroxyacyl-CoA dehydrogenase (3-oxotetradecanoyl-CoA), EC 1.1.1.35
   3-Oxotetradecanoyl-CoA + H+ + Nicotinamide adenine dinucleotide - reduced <-> (S)-3-Hydroxytetradecanoyl-CoA + Nicotinamide adenine dinucleotide  (cytosol)
   Genes: WP_039142568.1 or WP_039143368.1

20. 3-hydroxyacyl-CoA dehydratase (3-hydroxytetradecanoyl-CoA), EC 4.2.1.74
   (S)-3-Hydroxytetradecanoyl-CoA <-> H2O + Trans-Tetradec-2-enoyl-CoA  (cytosol)
   Genes: WP_039138233.1

21. Acyl-CoA dehydrogenase (tetradecanoyl-CoA), EC 1.3.99.3
   Flavin adenine dinucleotide oxidized + Tetradecanoyl-CoA (n-C14:0CoA) <-> Flavin adenine dinucleotide reduced + Trans-Tetradec-2-enoyl-CoA  (cytosol)
   Genes: WP_039140221.1

22. 3-cis-2-trans-enoyl-CoA isomerase, EC 5.3.3.8
   Tetradecenoyl-CoA (n-C14:1CoA) <-> Trans-Tetradec-2-enoyl-CoA  (cytosol)
   Genes: WP_039138233.1

23. Acetyl-CoA C-acyltransferase (tetradecanoyl-CoA) (r), EC 2.3.1.9
   Acetyl-CoA + Tetradecanoyl-CoA (n-C14:0CoA) <-> 3-Oxohexadecanoyl-CoA + Coenzyme A  (cytosol)
   Genes: WP_039141190.1 or WP_039143496.1

24. 3-hydroxyacyl-CoA dehydrogenase (3-oxohexadecanoyl-CoA), EC 1.1.1.35
   3-Oxohexadecanoyl-CoA + H+ + Nicotinamide adenine dinucleotide - reduced <-> (S)-3-Hydroxyhexadecanoyl-CoA + Nicotinamide adenine dinucleotide  (cytosol)
   Genes: WP_039142568.1 or WP_039143368.1

25. 3-hydroxyacyl-CoA dehydratase (3-hydroxyhexadecanoyl-CoA), EC 4.2.1.74
   (S)-3-Hydroxyhexadecanoyl-CoA <-> H2O + Trans-Hexadec-2-enoyl-CoA  (cytosol)
   Genes: WP_039138233.1

26. Acyl-CoA dehydrogenase (hexadecanoyl-CoA), EC 1.3.99.3
   Flavin adenine dinucleotide oxidized + Palmitoyl-CoA (n-C16:0CoA) <-> Flavin adenine dinucleotide reduced + Trans-Hexadec-2-enoyl-CoA  (cytosol)
   Genes: WP_039140221.1

27. 3-cis-2-trans-enoyl-CoA isomerase, EC 5.3.3.8
   Hexadecenoyl-CoA (n-C16:1CoA) <-> Trans-Hexadec-2-enoyl-CoA  (cytosol)
   Genes: WP_039138233.1

28. Acetyl-CoA acyltransferase (hexadecanoyl-CoA), (r)
   3-Oxooctadecanoyl-CoA + Coenzyme A <-> Acetyl-CoA + Palmitoyl-CoA (n-C16:0CoA)  (cytosol)
   Genes: WP_039141190.1

29. Acetyl-CoA carboxylase, EC 6.4.1.2
   Acetyl-CoA + ATP + Bicarbonate -> ADP + H+ + Malonyl-CoA + Phosphate  (cytosol)
   Genes: WP_039142427.1 and WP_039142429.1 and WP_082037991.1 and WP_082038058.1

30. Malonyl-CoA-ACP transacylase, EC 2.3.1.86
   Acyl carrier protein + Malonyl-CoA <-> Coenzyme A + Malonyl-[acyl-carrier protein]  (cytosol)
   Genes: WP_039142515.1 or (WP_039138895.1 and WP_039142515.1)

31. Beta-ketoacyl-ACP synthase, EC 2.3.1.86
   Acetyl-ACP + H+ + Malonyl-[acyl-carrier protein] -> Acyl carrier protein + Acetoacetyl-ACP + CO2  (cytosol)
   Genes: WP_039137770.1 or WP_039138198.1 or WP_039138588.1 or WP_039138600.1 or WP_039142503.1

32. Acetyl-CoA ACP transacylase, EC 2.3.1.86
   Acyl carrier protein + Acetyl-CoA <-> Acetyl-ACP + Coenzyme A  (cytosol)
   Genes: WP_039137770.1 or WP_039138198.1 or WP_039138541.1 or WP_039138588.1 or WP_039138855.1 or WP_039142503.1 or (WP_039137772.1 and WP_039138541.1)

33. Beta-ketoacyl-ACP synthase (2), EC 2.3.1.180
   Acetyl-CoA + H+ + Malonyl-[acyl-carrier protein] -> Acetoacetyl-ACP + CO2 + Coenzyme A  (cytosol)
   Genes: WP_039137770.1 or WP_039138198.1 or WP_039138541.1 or WP_039138855.1 or WP_039142503.1

34. 3-hydroxy-myristoyl-ACP synthesis
   Dodecanoyl-ACP (n-C12:0ACP) + 2 H+ + Malonyl-[acyl-carrier protein] + Nicotinamide adenine dinucleotide phosphate - reduced -> (R)-3-Hydroxytetradecanoyl-[acyl-carrier protein] + Acyl carrier protein + CO2 + Nicotinamide adenine dinucleotide phosphate  (cytosol)
   Genes: (WP_039138198.1 and WP_039138629.1) or (WP_039138588.1 and WP_039138629.1)

35. Malonyl-ACP decarboxylase, EC 4.1.1.87
   H+ + Malonyl-[acyl-carrier protein] -> Acetyl-ACP + CO2  (cytosol)
   Genes: WP_039137770.1 or WP_039138198.1 or WP_039138588.1 or WP_039142503.1

36. Acyl-CoA dehydrogenase (dodecanoyl-CoA), EC 1.3.99.3
   Dodecanoyl-CoA (n-C12:0CoA) + Flavin adenine dinucleotide oxidized -> Trans-Dodec-2-enoyl-CoA + Flavin adenine dinucleotide reduced  (cytosol)
   Genes: WP_039140221.1

37. 3-hydroxyacyl-CoA dehydratase (3-hydroxydodecanoyl-CoA), EC 4.2.1.74
   (S)-3-Hydroxydodecanoyl-CoA <-> Trans-Dodec-2-enoyl-CoA + H2O  (cytosol)
   Genes: WP_039138233.1

38. Acyl-CoA dehydrogenase (octadecanoyl-CoA)
   Flavin adenine dinucleotide oxidized + Stearoyl-CoA (n-C18:0CoA) <-> Flavin adenine dinucleotide reduced + Trans-Octadec-2-enoyl-CoA  (cytosol)
   Genes: WP_039140221.1

39. 3-cis-2-trans-enoyl-CoA isomerase, EC 5.3.3.8
   Octadecenoyl-CoA (n-C18:1CoA) <-> Trans-Octadec-2-enoyl-CoA  (cytosol)
   Genes: WP_039138233.1

40. 3-hydroxyacyl-CoA dehydratase (3-hydroxyoctadecanoyl-CoA), EC 4.2.1.134
   (S)-3-Hydroxyoctadecanoyl-CoA <-> H2O + Trans-Octadec-2-enoyl-CoA  (cytosol)
   Genes: WP_039138233.1

41. 3-hydroxyacyl-CoA dehydrogenase (3-oxododecanoyl-CoA), EC 1.1.1.35
   3-Oxododecanoyl-CoA + H+ + Nicotinamide adenine dinucleotide - reduced <-> (S)-3-Hydroxydodecanoyl-CoA + Nicotinamide adenine dinucleotide  (cytosol)
   Genes: WP_039142568.1 or WP_039143368.1

42. 3-hydroxyacyl-CoA dehydrogenase (3-oxooctadecanoyl-CoA), peroxisomal, EC 1.1.1.35
   3-Oxooctadecanoyl-CoA + H+ + Nicotinamide adenine dinucleotide - reduced <-> (S)-3-Hydroxyoctadecanoyl-CoA + Nicotinamide adenine dinucleotide  (cytosol)
   Genes: WP_039142568.1

Genes: WP_039138440.1, WP_039141190.1, WP_039143496.1, WP_039142427.1, WP_039142429.1, WP_082037991.1, WP_082038058.1, WP_039140221.1, WP_039137770.1, WP_039138198.1, WP_039138541.1, WP_039138588.1, WP_039138855.1, WP_039142503.1, WP_039137772.1, WP_039138233.1, WP_039142568.1, WP_039143368.1, WP_039138600.1, WP_039138629.1, WP_039142515.1, WP_039138895.1